Cell cycle organisation > mitosis and meiosis > metaphase to anaphase transition
Carica papaya, MapMan bin assignment (PLAZA 5.0)

Identifier: 13.3.3
Parent bin: Cell cycle organisation > mitosis and meiosis
Child terms with annotated genes: Cell cycle organisation > mitosis and meiosis > metaphase to anaphase transition > Anaphase-Promoting Complex/Cyclosome (APC/C)-dependent ubiquitination (17)

Cell cycle organisation > mitosis and meiosis > metaphase to anaphase transition > Anaphase-Promoting Complex/Cyclosome (APC/C)-dependent ubiquitination (17):
Cpa.g.sc109.17, Cpa.g.sc35.32, Cpa.g.sc85.97, Cpa.g.sc39.120, Cpa.g.sc27.117, Cpa.g.sc77.24, Cpa.g.sc40.52, Cpa.g.sc1199.2, Cpa.g.sc1214.2, Cpa.g.sc1.50, Cpa.g.sc84.4, Cpa.g.sc1.424, Cpa.g.sc19.161, Cpa.g.sc6.131, Cpa.g.sc119.28, Cpa.g.sc85.98, Cpa.g.sc53.59
